Ligand: FAM3C
Organism: Sus scrofa

Receptors in cell-cell communication lists:
- LIFR: listed by ConnectomeDB2025; inferred from the human pair; PMID 30692635